Tetrahydrobiopterin biosynthesis in Anolis carolinensis

Class: Cofactor biosynthesis. Proteins placed by automatic annotation (unreviewed entries).

Other members. Genes: ENSACAG00000043147.1 (A0A803SN59), ENSACAG00000040318.1 (A0A803T9Q1)
